# Redox homeostasis > thiol-based redox regulation > thioredoxin reductase activities

Organism: Lolium perenne
Source: MapMan bin assignment (PLAZA 5.0)

Redox homeostasis > thiol-based redox regulation > thioredoxin reductase activities > NADPH-dependent thioredoxin reductase (5):
- V3.Lp_chr2_0G24600
- V3.Lp_chr2_0G3264
- V3.Lp_chr6_0G15094
- V3.Lp_chr6_0G14444
- V3.Lp_chr7_0.1G3190

Redox homeostasis > thiol-based redox regulation > thioredoxin reductase activities > ferredoxin-dependent thioredoxin reductase (FTR) complex (2):
V3.Lp_chr6_0G12298 V3.Lp_chr6_0G9302

Identifier: 10.4.1
Parent bin: Redox homeostasis > thiol-based redox regulation
Child terms with annotated genes: Redox homeostasis > thiol-based redox regulation > thioredoxin reductase activities > NADPH-dependent thioredoxin reductase (5); Redox homeostasis > thiol-based redox regulation > thioredoxin reductase activities > ferredoxin-dependent thioredoxin reductase (FTR) complex (2)
